AGORA2 Haemophilus parainfluenzae 215035 2 ISO5: NAD metabolism
Organism: Haemophilus parainfluenzae 215035 2 ISO5
15 reactions and 9 genes.
Reactions are grouped by the subsystem they have in other AGORA2 strains.

1. L-aspartate oxidase (ASPO5), EC 1.4.3.16
   L-aspartate + Fumarate => H+ + Iminoaspartate + Succinate  (cytoplasm)

2. quinolinate synthase (QULNS), EC 4.1.99.-
   Dihydroxyacetone phosphate + Iminoaspartate => 2 H2O + phosphate + quinolinate(2-)  (cytoplasm)

3. Nicotinate-Nucleotide Diphosphorylase (Carboxylating) (NNDPR), EC 2.4.2.19
   2 H+ + 5-Phospho-alpha-D-ribose 1-diphosphate + quinolinate(2-) => CO2 + Nicotinate D-ribonucleotide + Diphosphate  (cytoplasm)

4. Nicotinate-nucleotide dimethylbenzimidazole phosphoribosyltransferase (NNDMBRT), EC 2.4.2.21
   5,6-Dimethylbenzimidazole + Nicotinate D-ribonucleotide => N1-(5-Phospho-alpha-D-ribosyl)-5,6-dimethylbenzimidazole + H+ + Nicotinate  (cytoplasm)

5. NAPRTase (NAPRT), EC 2.4.2.11
   H+ + Nicotinate + 5-Phospho-alpha-D-ribose 1-diphosphate => Nicotinate D-ribonucleotide + Diphosphate  (cytoplasm)

6. Nicotinate D-Ribonucleotide Phosphohydrolase (NT5C), EC 3.1.3.-, 3.1.3.5
   H2O + Nicotinate D-ribonucleotide => Nicotinate D-ribonucleoside + phosphate  (cytoplasm)
   Genes: Haemophilus_parainfluenzae_215035_2_ISO5__.RAST.CDS.1612 or Haemophilus_parainfluenzae_215035_2_ISO5__.RAST.CDS.1861 or Haemophilus_parainfluenzae_215035_2_ISO5__.RAST.CDS.135 or Haemophilus_parainfluenzae_215035_2_ISO5__.RAST.CDS.134

7. nucleotide phosphatase (NP1_r), EC 2.4.2.1
   H+ + Nicotinate + alpha-D-Ribose 1-phosphate <=> Nicotinate D-ribonucleoside + phosphate  (cytoplasm)
   Genes: Haemophilus_parainfluenzae_215035_2_ISO5__.RAST.CDS.1777

8. Nicotinamide-D-Ribonucleotide Amidohydrolase (r0527), EC 3.5.1.42
   H2O + NMN <=> Ammonium + Nicotinate D-ribonucleotide  (cytoplasm)

9. NAD Kinase (NADK), EC 2.7.1.23
   ATP + NAD+ => ADP + H+ + NADP+  (cytoplasm)
   Genes: Haemophilus_parainfluenzae_215035_2_ISO5__.RAST.CDS.114

10. NAD kinase (dTTP) (NADK2), EC 2.7.1.23
   dTTP + NAD+ => dTDP + H+ + NADP+  (cytoplasm)
   Genes: Haemophilus_parainfluenzae_215035_2_ISO5__.RAST.CDS.114

11. NAD Nucleosidase (NADN), EC 3.2.2.5, 3.2.2.6, 3.5.1.-
   H2O + NAD+ => ADPribose + H+ + Nicotinamide  (cytoplasm)

12. Purine-Nucleoside Phosphorylase (PNP), EC 2.4.2.-, 2.4.2.1
   phosphate + N-Ribosylnicotinamide <=> H+ + Nicotinamide + alpha-D-Ribose 1-phosphate  (cytoplasm)
   Genes: Haemophilus_parainfluenzae_215035_2_ISO5__.RAST.CDS.1777

13. nicotinamide-nucleotide adenylyltransferase (NMNAT), EC 2.7.7.1, 2.7.7.18
   ATP + H+ + NMN => NAD+ + Diphosphate  (cytoplasm)
   Genes: Haemophilus_parainfluenzae_215035_2_ISO5__.RAST.CDS.1546

14. NMN phosphatase (NMNPH), EC 3.1.3.2
   ADP + H+ + NMN => ATP + N-Ribosylnicotinamide  (cytoplasm)
   Genes: Haemophilus_parainfluenzae_215035_2_ISO5__.RAST.CDS.1546

15. NAD(P) transhydrogenase (B-specific) (THD1), EC 1.6.1.1
   NAD+ + NADPH <=> NADH + NADP+  (cytoplasm)
   Genes: Haemophilus_parainfluenzae_215035_2_ISO5__.RAST.CDS.593 or Haemophilus_parainfluenzae_215035_2_ISO5__.RAST.CDS.594